Arginine and proline metabolism in Lactobacillus malefermentans DSM 5705 KCTC 3548
Subsystem of EMBL GEMs Lactobacillus malefermentans DSM 5705 KCTC 3548, a genome-scale metabolic model of Lactobacillus malefermentans DSM 5705 KCTC 3548. It holds 13 reactions and 13 genes.
The model file names no subsystems; reactions are grouped by the subsystem or pathway that their identifiers have in BiGG, VMH, KEGG or MetaCyc, so a group may be only a fragment of its pathway.

1. 4-aminobutyrate transaminase, EC 2.6.1.19
   4-Aminobutanoate + 2-Oxoglutarate -> L-Glutamate + Succinic semialdehyde  (cytosol)
   Genes: WP_010620150.1

2. N-acetylglutamate synthase, EC 2.3.1.1
   Acetyl-CoA + L-Glutamate -> N-Acetyl-L-glutamate + CoA + H+  (cytosol)

3. Glutamate 5-kinase, EC 2.7.2.11
   ATP + L-Glutamate -> ADP + L-Glutamate 5-phosphate  (cytosol)
   Genes: WP_010618986.1

4. Glutamate-5-semialdehyde dehydrogenase, EC 1.2.1.41
   L-Glutamate 5-phosphate + H+ + NADPH -> L-Glutamate 5-semialdehyde + NADP+ + Phosphate  (cytosol)
   Genes: WP_010618985.1

5. L-glutamate 5-semialdehyde dehydratase (spontaneous)
   L-Glutamate 5-semialdehyde -> 1-Pyrroline-5-carboxylate + H+ + H2O  (cytosol)
   Genes: none (spontaneous)

6. Pyrroline-5-carboxylate reductase, EC 1.5.1.2
   1-Pyrroline-5-carboxylate + 2 H+ + NADPH -> NADP+ + L-Proline  (cytosol)
   Genes: WP_010620485.1

7. Pyrroline-5-carboxylate reductase(nadh), EC 1.5.99.8
   1-Pyrroline-5-carboxylate + 2 H+ + NADH -> NAD+ + L-Proline  (cytosol)
   Genes: WP_010620485.1

8. Succinate-semialdehyde dehydrogenase (NAD), EC 1.2.1.24
   H2O + NAD+ + Succinic semialdehyde -> 2 H+ + NADH + Succinate  (cytosol)
   Genes: WP_010619868.1

9. Succinate-semialdehyde dehydrogenase (NADP), EC 1.2.1.79
   H2O + NADP+ + Succinic semialdehyde -> 2 H+ + NADPH + Succinate  (cytosol)
   Genes: WP_010619868.1

10. Carbamoyl-phosphate synthase (glutamine-hydrolysing), EC 6.3.5.5
   2 ATP + L-Glutamine + H2O + Bicarbonate -> 2 ADP + Carbamoyl phosphate + L-Glutamate + 2 H+ + Phosphate  (cytosol)
   Genes: (WP_010619824.1 and WP_010620666.1) or (WP_010619825.1 and WP_010620665.1)

11. Ornithine carbamoyltransferase, EC 2.1.3.3
   Carbamoyl phosphate + Ornithine <-> L-Citrulline + H+ + Phosphate  (cytosol)
   Genes: WP_010619212.1 or WP_010620091.1

12. Argininosuccinate synthase, EC 6.3.4.5
   L-Aspartate + ATP + L-Citrulline -> AMP + N(omega)-(L-Arginino)succinate + H+ + Diphosphate  (cytosol)
   Genes: WP_010620044.1

13. Argininosuccinate lyase, EC 4.3.2.1
   N(omega)-(L-Arginino)succinate <-> L-Arginine + Fumarate  (cytosol)
   Genes: WP_010620043.1